Lipoprotein biosynthesis (N-acyl transfer) in Escherichia coli APEC O1

Class: Protein modification. Proteins placed by automatic annotation (unreviewed entries).

Member: apolipoprotein N-acyltransferase (EC 2.3.1.269). Genes: cutE (APECO1_1406, A0A0H2YWV3)
  N-terminal S-1,2-diacyl-sn-glyceryl-L-cysteinyl-[lipoprotein] + a glycerophospholipid = N-acyl-S-1,2-diacyl-sn-glyceryl-L-cysteinyl-[lipoprotein] + a 2-acyl-sn-glycero-3-phospholipid + H(+) [RHEA:48228]
